EMBL GEMs Streptomyces melanosporofaciens DSM 40318: Reactions with no subsystem
Organism: Streptomyces melanosporofaciens DSM 40318
20 reactions and 16 genes.

reaction | equation | compartment | EC | gene rule | PMID
ALCD3: Alcohol dehydrogenase (propanol) | Nicotinamide adenine dinucleotide + 1-Propanol <-> H+ + Nicotinamide adenine dinucleotide - reduced + Propanal | cytosol | 1.1.1.202 | WP_093467724.1 | -
ASR2: Arsenate reductase (thioredoxin) | Arsenate + Reduced thioredoxin -> Arsenite + H2O + Oxidized thioredoxin | cytosol | 1.20.4.4 | WP_093467650.1 | -
CYSLY3: Cysteine lyase (nadph) | L-Cysteine + H+ + Nicotinamide adenine dinucleotide phosphate - reduced -> L-Alanine + Hydrogen sulfide + Nicotinamide adenine dinucleotide phosphate | cytosol | - | WP_093470206.1 | -
Growth: Biomass reaction | 0.000215957 10-Formyltetrahydrofolate + 0.497466 L-Alanine + 0.000215957 S-Adenosyl-L-methionine + 0.286451 L-Arginine + 0.233442 L-Asparagine + 0.233442 L-Aspartate + 52.4155 ATP + 0.00504062 Calcium + 0.00504062 Chloride + 0.000557809 Coenzyme A + 9.68419e-05 Co2+ + 0.129292 CTP + 0.000686609 Cu2+ + 0.0886878 L-Cysteine + 0.0253397 DATP + 0.0261638 DCTP + 0.0261638 DGTP + 0.0253397 DTTP + 0.000215957 Flavin adenine dinucleotide oxidized + 0.00650293 Fe2+ + 0.00756142 Fe3+ + 0.254849 L-Glutamine + 0.254849 L-Glutamate + 0.59329 Glycine + 0.208303 GTP + 47.0666 H2O + 0.0917461 L-Histidine + 0.281354 L-Isoleucine + 0.189029 Potassium + 0.436303 L-Leucine + 0.332324 L-Lysine + 0.148832 L-Methionine + 0.00840103 Magnesium + 0.000215957 5,10-Methylenetetrahydrofolate + 0.000669178 Mn2+ + 9.68419e-05 Menaquinol 8 + 0.00177318 Nicotinamide adenine dinucleotide + 0.000432883 Nicotinamide adenine dinucleotide phosphate + 0.179414 L-Phenylalanine + 0.214074 L-Proline + 0.000215957 Pyridoxal 5'-phosphate + 0.000215957 Riboflavin + 0.208977 L-Serine + 0.004201 Sulfate + 0.000215957 5,6,7,8-Tetrahydrofolate + 0.000215957 Thiamine diphosphate + 0.245675 L-Threonine + 0.0550478 L-Tryptophan + 0.133541 L-Tyrosine + 0.0968419 Undecaprenyl-diphospho-N-acetylmuramoyl-(N-acetylglucosamine)-L-ala-D-glu-meso-2,6-diaminopimeloyl-D-ala-D-ala + 0.139553 UTP + 0.409798 L-Valine + 0.000330231 Zinc -> 52.2462 ADP + 52.2462 H+ + 52.242 Phosphate + 0.749462 Diphosphate | cytosol | - | - | -
ECOAH5_2: 3 hydroxyacyl CoA dehydratase  3 hydroxydodecanoyl CoA | (S)-3-Hydroxydodecanoyl-CoA <-> H2O + Trans Dodec 2 enoyl CoA | cytosol | - | WP_093460830.1 or WP_093462431.1 | -
HACD1_2: 3 hydroxyacyl CoA dehydrogenase  acetoacetyl CoA | Acetoacetyl-CoA + H+ + Nicotinamide adenine dinucleotide - reduced <-> Nicotinamide adenine dinucleotide + S 3 Hydroxybutyryl CoA | cytosol | - | WP_093470509.1 | -
ECOAH1_2: 3 hydroxyacyl CoA dehydratase  3 hydroxybutanoyl CoA | S 3 Hydroxybutyryl CoA <-> Crotonoyl-CoA + H2O | cytosol | - | WP_093460830.1 or WP_093462431.1 | -
HOPNTAL3 | 4-Hydroxy-2-oxopentanoate -> Acetaldehyde + Pyruvate | cytosol | 4.1.3.39 | WP_093466399.1 | -
KARA1i: Acetohydroxy acid isomeroreductase | (S)-2-Acetolactate + H+ + Nicotinamide adenine dinucleotide phosphate - reduced -> (R)-2,3-Dihydroxy-3-methylbutanoate + Nicotinamide adenine dinucleotide phosphate | cytosol | 1.1.1.86 | WP_059144139.1 | -
KAT2: 3-ketoacyl-CoA thiolase | 3-Oxohexanoyl-CoA + Coenzyme A -> Acetyl-CoA + Butanoyl-CoA | cytosol | 2.3.1.9 | WP_093465335.1 or WP_093469908.1 | -
HMGCOASi: Hydroxymethylglutaryl CoA synthase (ir) | Acetoacetyl-CoA + Acetyl-CoA + H2O -> Coenzyme A + H+ + Hydroxymethylglutaryl CoA | cytosol | 2.3.3.10 | - | -
KAT3: 3-ketoacyl-CoA thiolase | 3-Oxooctanoyl-CoA + Coenzyme A -> Acetyl-CoA + Hexanoyl-CoA (n-C6:0CoA) | cytosol | 2.3.1.9 | WP_093465335.1 or WP_093469908.1 | -
KAT4: 3-ketoacyl-CoA thiolase | 3-Oxodecanoyl-CoA + Coenzyme A -> Acetyl-CoA + Octanoyl-CoA (n-C8:0CoA) | cytosol | 2.3.1.9 | WP_093465335.1 or WP_093469908.1 | -
KAT5: 3-ketoacyl-CoA thiolase | 3-Oxododecanoyl-CoA + Coenzyme A -> Acetyl-CoA + Decanoyl-CoA (n-C10:0CoA) | cytosol | 2.3.1.9 | WP_093465335.1 or WP_093469908.1 | -
KAT6: 3-ketoacyl-CoA thiolase | 3-Oxotetradecanoyl-CoA + Coenzyme A -> Acetyl-CoA + Dodecanoyl-CoA (n-C12:0CoA) | cytosol | 2.3.1.9 | WP_093465335.1 or WP_093469908.1 | -
KAT7: 3-ketoacyl-CoA thiolase | 3-Oxohexadecanoyl-CoA + Coenzyme A -> Acetyl-CoA + Tetradecanoyl-CoA (n-C14:0CoA) | cytosol | 2.3.1.9 | WP_093465335.1 or WP_093469908.1 | -
NOX: NADH oxidase | H+ + Nicotinamide adenine dinucleotide - reduced + O2 -> Hydrogen peroxide + Nicotinamide adenine dinucleotide | cytosol | 1.6.3.3 | WP_093467452.1 and WP_093467454.1 | -
PGK_1: Phosphoglycerate kinase | 3-Phospho-D-glyceroyl phosphate + ADP <-> 3-Phospho-D-glycerate + ATP | cytosol | - | WP_093460917.1 | -
PGM_1: Phosphoglycerate mutase | 3-Phospho-D-glycerate <-> D-Glycerate 2-phosphate | cytosol | 5.4.2.12 | WP_093461336.1 or WP_093465167.1 | -
PPGKr | D-Glucose 6-phosphate + H2O -> D-Glucose + Phosphate | cytosol | 3.1.3.9 | WP_093464373.1 | -